Tetrahydrofolate interconversion in Corynebacterium lipophiloflavum DSM 44291

Class: One-carbon metabolism. Proteins placed by automatic annotation (unreviewed entries).

Member: glycine hydroxymethyltransferase (EC 2.1.2.1). Genes: glyA (HMPREF0298_0498, C0XPX8)
  (6R)-5,10-methylene-5,6,7,8-tetrahydrofolate + glycine + H2O = (6S)-5,6,7,8-tetrahydrofolate + L-serine [RHEA:15481]
Member: methylenetetrahydrofolate reductase (NADH) (EC 1.5.1.54); methylenetetrahydrofolate reductase [NAD(P)H] (EC 1.5.1.20). Genes: HMPREF0298_1772 (C0XTK2)
  (6S)-5-methyl-5,6,7,8-tetrahydrofolate + NAD(+) = (6R)-5,10-methylene-5,6,7,8-tetrahydrofolate + NADH + H(+) [RHEA:19821]
Member: methenyltetrahydrofolate cyclohydrolase (EC 3.5.4.9); methylenetetrahydrofolate dehydrogenase (NADP(+)) (EC 1.5.1.5). Genes: folD (HMPREF0298_2243, C0XUX3)
  (6R)-5,10-methenyltetrahydrofolate + H2O = (6R)-10-formyltetrahydrofolate + H(+) [RHEA:23700]
  (6R)-5,10-methylene-5,6,7,8-tetrahydrofolate + NADP(+) = (6R)-5,10-methenyltetrahydrofolate + NADPH [RHEA:22812]
